Carotenoid biosynthesis - Pseudomonas agarici
KEGG pathway pagb00906
Organism: Pseudomonas agarici (Prokaryotes > Bacteria > other Gammaproteobacteria > Pseudomonas)
Derived from the reference map by orthology, which does not show that the pathway is active here.
Only part of this genome's gene assignments is listed here.
Class: Metabolism > Metabolism of terpenoids and polyketides

[Reactions]
  trans,trans-Farnesyl diphosphate => Presqualene diphosphate. 2 trans,trans-Farnesyl diphosphate <=> Diphosphate + Presqualene diphosphate (R00702, EC 2.5.1.96). Catalysed by 4,4'-diapophytoene synthase: AWM79_06215.
  Presqualene diphosphate => 4,4'-Diapophytoene. Presqualene diphosphate <=> 4,4'-Diapophytoene + Diphosphate (R09793, EC 2.5.1.96). Catalysed by 4,4'-diapophytoene synthase: AWM79_06215.
